Organism: Flavobacterium macacae. Proteins placed by automatic annotation (unreviewed entries).

Member: thymidylate synthase (EC 2.1.1.45). Genes: thyA (EG849_02515, A0A3P3WF39)
  dUMP + (6R)-5,10-methylene-5,6,7,8-tetrahydrofolate = 7,8-dihydrofolate + dTMP [RHEA:12104]

Pathway: dTTP biosynthesis (pyrimidine metabolism) in Flavobacterium macacae.
